1336250.3 (emmamglass/ProbioticsAndWomensHealth): Starch and sucrose metabolism
Organism: Hallella seregens ATCC 51272
11 reactions and 19 genes.
The model file names no subsystems; reactions are grouped by the subsystem or pathway that their identifiers have in BiGG, VMH, KEGG or MetaCyc, so a group may be only a fragment of its pathway.
The model names genes by KEGG entries, such as gsr:GS3922_12440. These are probably homologs, not this organism's own genes.

1. maltose glucohydrolase, EC 3.2.1.20
   Maltose + H2O <-> 2 ALPHA-D-GLUCOSE  (cytosol)
   Genes: gsr:GS3922_12440 or hyj:FHG12_11455 or pbj:VN24_13745

2. R06088, EC 3.2.1.20, 3.2.1.26, 3.2.1.48
   H2O + Sucrose <-> FRUCTOSE + ALPHA-D-GLUCOSE  (cytosol)
   Genes: gsr:GS3922_12440 or kpj:N559_3834 or hyj:FHG12_11455 or pbj:VN24_13745

3. Hexokinase, EC 2.7.1.1, 2.7.1.4
   ATP + FRUCTOSE <-> ADP + H+ + 6-O-phosphonato-beta-D-fructofuranose  (cytosol)
   Genes: pdt:Prede_0044 or pdt:Prede_1504

4. 1,4-alpha-D-Glucan:orthophosphate alpha-D-glucosyltransferase, EC 2.4.1.1
   Glucose-1-phosphate + Amylose <-> Starch + Phosphate  (cytosol)
   Genes: pru:PRU_1371 or osp:Odosp_0296 or pdt:Prede_1111 or pdt:Prede_0391 or pdt:Prede_1113

5. D-Glucoside glucohydrolase, EC 3.2.1.21
   D-Glucoside + H2O <-> D-Glucose + ROH  (cytosol)
   Genes: now:GBF35_11770 or noa:BKM31_32915 or poc:NCTC13071_02000 or lpk:LACPI_0678

6. Maltose Glucohydrolase, EC 3.2.1.20
   Maltose + H2O <-> 2 D-Glucose  (cytosol)

7. Cellobiose Glucohydrolase, EC 3.2.1.21
   CELB + H2O <-> 2 beta-D-Glucose  (cytosol)
   Genes: now:GBF35_11770 or noa:BKM31_32915 or poc:NCTC13071_02000 or lpk:LACPI_0678

8. Beta-Fructofuranosidase, EC 3.2.1.26
   6-Phosphosucrose + H2O <-> D-glucose-6-phosphate + D-Fructose  (cytosol)
   Genes: kpj:N559_3834

9. Adenosine Diphosphate Glucose Pyrophosphorylase, EC 2.7.7.27
   ATP + Glucose-1-phosphate -> ADPglucose + PPi  (cytosol)
   Genes: spon:HME9304_00711

10. Udp-Glucuronate Decarboxylase, EC 4.1.1.35
   H+ + UDPglucuronate -> UDP-xylose + CO2  (cytosol)
   Genes: aok:A3BBH6_14450 or pdo:PSDT_0215

11. beta-D-Glucose 1-phosphate 1,6-phosphomutase, EC 5.4.2.6
   beta-D-Glucose 1-phosphate <-> beta-D-Glucose 6-phosphate  (cytosol)
   Genes: pdt:Prede_0647

Genes: gsr:GS3922_12440, hyj:FHG12_11455, pbj:VN24_13745, kpj:N559_3834, pru:PRU_1371, osp:Odosp_0296, pdt:Prede_1111, pdt:Prede_0391, pdt:Prede_1113, now:GBF35_11770, noa:BKM31_32915, poc:NCTC13071_02000, lpk:LACPI_0678, pdt:Prede_0044, pdt:Prede_1504, spon:HME9304_00711, aok:A3BBH6_14450, pdo:PSDT_0215, pdt:Prede_0647